Adenosylcobalamin biosynthesis in Polaromonas naphthalenivorans CJ2

Class: Cofactor biosynthesis. Proteins placed by automatic annotation (unreviewed entries).

Sub-pathway: cob(II)yrinate a,c-diamide from precorrin-2 (aerobic route)
Step 1 of 10: precorrin-2 C(20)-methyltransferase (EC 2.1.1.130). Genes: Pnap_2158 (A1VP88)
  precorrin-2 + S-adenosyl-L-methionine = precorrin-3A + S-adenosyl-L-homocysteine + H(+) [RHEA:16841]

Sub-pathway: adenosylcobalamin from cob(II)yrinate a,c-diamide
Step 2 of 7: corrinoid adenosyltransferase (EC 2.5.1.17). Genes: Pnap_2150 (A1VP80)
  2 cob(II)yrinate a,c diamide + reduced [electron-transfer flavoprotein] + 2 ATP = 2 adenosylcob(III)yrinate a,c-diamide + 2 triphosphate + oxidized [electron-transfer flavoprotein] + 3 H(+) [RHEA:11528]
  2 cob(II)alamin + reduced [electron-transfer flavoprotein] + 2 ATP = 2 adenosylcob(III)alamin + 2 triphosphate + oxidized [electron-transfer flavoprotein] + 3 H(+) [RHEA:28671]
Step 5 of 7: adenosylcobinamide-phosphate guanylyltransferase (EC 2.7.7.62); adenosylcobinamide kinase (EC 2.7.1.156). Genes: Pnap_2365 (A1VPU4)
  adenosylcob(III)inamide phosphate + GTP + H(+) = adenosylcob(III)inamide-GDP + diphosphate [RHEA:22712]
  adenosylcob(III)inamide + ATP = adenosylcob(III)inamide phosphate + ADP + H(+) [RHEA:15769]
  adenosylcob(III)inamide + GTP = adenosylcob(III)inamide phosphate + GDP + H(+) [RHEA:15765]

Not placed at a step:
Other members. Genes: cobD (Pnap_1466, A1VMA2), cobD (Pnap_2148, A1VP78), Pnap_2153 (A1VP83), Pnap_2159 (A1VP89), Pnap_2161 (A1VP91), Pnap_2163 (A1VP93)
